MapMan bin: Cell cycle organisation > DNA replication > initiation
Species: Musa acuminata
Database: MapMan bin assignment (PLAZA 5.0)
Identifier: 13.2.2
Parent bin: Cell cycle organisation > DNA replication
Child terms with annotated genes: Cell cycle organisation > DNA replication > initiation > auxiliary factor (CDC45) (1); Cell cycle organisation > DNA replication > initiation > MCM8-9 auxiliary complex (2); Cell cycle organisation > DNA replication > initiation > CDC45-recruitment factor (MCM10) (1); Cell cycle organisation > DNA replication > initiation > replicated DNA checkpoint protein (TopBP1) (1); Cell cycle organisation > DNA replication > initiation > GINS DNA replication fork maintenance complex (5)

Cell cycle organisation > DNA replication > initiation > auxiliary factor (CDC45) (1):
Ma05_g23850

Cell cycle organisation > DNA replication > initiation > MCM8-9 auxiliary complex (2):
Ma11_g08040, Ma10_g24700

Cell cycle organisation > DNA replication > initiation > CDC45-recruitment factor (MCM10) (1):
Ma04_g04850

Cell cycle organisation > DNA replication > initiation > replicated DNA checkpoint protein (TopBP1) (1):
Ma08_g23060

Cell cycle organisation > DNA replication > initiation > GINS DNA replication fork maintenance complex (5):
Ma04_g16160, Ma05_g04440, Ma05_g24020, Ma09_g13080, Ma10_g22640
